Organism: Oropetium thomaeum
Source: MapMan bin assignment (PLAZA 5.0)

Genes assigned to this bin (5):
Ot_Chr10_g24112, Ot_Chr2_g05777, Ot_Chr3_g12653, Ot_Chr6_g08650, Ot_Chr6_g08861

MapMan bin: Solute transport > channels > copper cation channel (COPT)
Identifier: 24.3.12
Parent bin: Solute transport > channels
